Non-phosphorylated Entner-Doudoroff pathway in Picosynechococcus sp. PCC 7002

Genome GCF_000019485.1 (Cyanobacteriota); 3 of 11 orthologous groups present.

- Gld, Glucose 1-dehydrogenase (COG2303; EC 1.1.5.9): SYNPCC7002_RS03610 (WP_012306353.1, 496 aa)
  a quinone + D-glucose = D-glucono-1,5-lactone + a quinol
- GntF, Gluconate kinase (COG1070; EC 2.7.1.12): SYNPCC7002_RS02270 (WP_012306090.1, 417 aa)
  D-gluconate + ATP = 6-phospho-D-gluconate + ADP + H(+)
- Gad, Gluconate dehydratase (COG4948; EC 4.2.1.39): SYNPCC7002_RS13100 (WP_012308237.1, 303 aa)
  D-gluconate = 2-dehydro-3-deoxy-D-gluconate + H2O
Not found in this genome: Gdh (COG1063), Gnl (COG3386), GntK (COG3265), CutA (COG1529), CutB (COG1319), CutC (COG2080), GckA (COG2379), GarK (COG1929)
